Aminoacyl-tRNA synthetases in Neochlamydia S13

Genome GCF_000648235.2 (Chlamydiota); 23 of 26 orthologous groups present.

- AlaS, Alanyl-tRNA synthetase (COG0013; EC 6.1.1.7): TY21_RS07480 (WP_042243235.1, 882 aa)
  tRNA(Ala) + L-alanine + ATP = L-alanyl-tRNA(Ala) + AMP + diphosphate
- AsnS, Aspartyl/asparaginyl-tRNA synthetase (COG0017; EC 6.1.1.22): TY21_RS07670 (WP_042242586.1, 467 aa)
  tRNA(Asn) + L-asparagine + ATP = L-asparaginyl-tRNA(Asn) + AMP + diphosphate + H(+)
- ArgS, Arginyl-tRNA synthetase (COG0018; EC 6.1.1.19): TY21_RS06915 (WP_042241579.1, 588 aa)
  tRNA(Arg) + L-arginine + ATP = L-arginyl-tRNA(Arg) + AMP + diphosphate
- AspS, Aspartyl-tRNA synthetase (COG0173; EC 6.1.1.12): TY21_RS05650 (WP_042241301.1, 595 aa)
  tRNA(Asp) + L-aspartate + ATP = L-aspartyl-tRNA(Asp) + AMP + diphosphate
- CysS, Cysteinyl-tRNA synthetase (COG0215; EC 6.1.1.16): TY21_RS03575 (WP_079979906.1, 482 aa)
  tRNA(Cys) + L-cysteine + ATP = L-cysteinyl-tRNA(Cys) + AMP + diphosphate
- GatA, Asp-tRNAAsn/Glu-tRNAGln amidotransferase A subunit or related amidase (COG0154; EC 6.3.5.7): TY21_RS05120 (WP_197725037.1, 485 aa)
  L-glutamyl-tRNA(Gln) + L-glutamine + ATP + H2O = L-glutaminyl-tRNA(Gln) + L-glutamate + ADP + phosphate + H(+)
- GatB, Asp-tRNAAsn/Glu-tRNAGln amidotransferase B subunit (COG0064): TY21_RS05125 (WP_042243673.1, 486 aa)
- GatC, Asp-tRNAAsn/Glu-tRNAGln amidotransferase C subunit (COG0721): TY21_RS05115 (WP_042243676.1, 99 aa)
- GlyS, Glycyl-tRNA synthetase beta subunit (COG0751; EC 6.1.1.14): TY21_RS01670 (WP_052354483.1, 1018 aa)
  tRNA(Gly) + glycine + ATP = glycyl-tRNA(Gly) + AMP + diphosphate
- GlyQ, Glycyl-tRNA synthetase alpha subunit (COG0752; EC 6.1.1.14): TY21_RS01670 (WP_052354483.1, 1018 aa)
  tRNA(Gly) + glycine + ATP = glycyl-tRNA(Gly) + AMP + diphosphate
- HisS, Histidyl-tRNA synthetase (COG0124; EC 6.1.1.21): TY21_RS05645 (WP_042241303.1, 482 aa)
  tRNA(His) + L-histidine + ATP = L-histidyl-tRNA(His) + AMP + diphosphate + H(+)
- IleS, Isoleucyl-tRNA synthetase (COG0060; EC 6.1.1.5): TY21_RS06635 (WP_042242058.1, 1040 aa)
  tRNA(Ile) + L-isoleucine + ATP = L-isoleucyl-tRNA(Ile) + AMP + diphosphate
- LeuS, Leucyl-tRNA synthetase (COG0495; EC 6.1.1.4): TY21_RS03835 (WP_042240833.1, 838 aa)
  tRNA(Leu) + L-leucine + ATP = L-leucyl-tRNA(Leu) + AMP + diphosphate
- LysU, Lysyl-tRNA synthetase (class II) (COG1190; EC 6.1.1.6): TY21_RS03590 (WP_232044401.1, 539 aa)
  tRNA(Lys) + L-lysine + ATP = L-lysyl-tRNA(Lys) + AMP + diphosphate
- MetG, Methionyl-tRNA synthetase (COG0143; EC 6.1.1.10): TY21_RS03200 (WP_042240365.1, 683 aa)
  tRNA(Met) + L-methionine + ATP = L-methionyl-tRNA(Met) + AMP + diphosphate
- PheS, Phenylalanyl-tRNA synthetase alpha subunit (COG0016; EC 6.1.1.20): TY21_RS01715 (WP_042240172.1, 342 aa)
  tRNA(Phe) + L-phenylalanine + ATP = L-phenylalanyl-tRNA(Phe) + AMP + diphosphate + H(+)
- PheT, Phenylalanyl-tRNA synthetase beta subunit (COG0072; EC 6.1.1.20): TY21_RS05770 (WP_042239194.1, 794 aa)
  tRNA(Phe) + L-phenylalanine + ATP = L-phenylalanyl-tRNA(Phe) + AMP + diphosphate + H(+)
- ProS, Prolyl-tRNA synthetase (COG0442; EC 6.1.1.15): TY21_RS09670 (WP_042240552.1, 507 aa)
  tRNA(Pro) + L-proline + ATP = L-prolyl-tRNA(Pro) + AMP + diphosphate
- SerS, Seryl-tRNA synthetase (COG0172; EC 6.1.1.11): TY21_RS00620 (WP_042243076.1, 425 aa)
  (1) tRNA(Ser) + L-serine + ATP = L-seryl-tRNA(Ser) + AMP + diphosphate + H(+). (2) tRNA(Sec) + L-serine + ATP = L-seryl-tRNA(Sec) + AMP + diphosphate + H(+)
- TrpS, Tryptophanyl-tRNA synthetase (COG0180; EC 6.1.1.2): TY21_RS07890 (WP_042240810.1, 360 aa)
  tRNA(Trp) + L-tryptophan + ATP = L-tryptophyl-tRNA(Trp) + AMP + diphosphate + H(+)
- TyrS, Tyrosyl-tRNA synthetase (COG0162; EC 6.1.1.1): TY21_RS03695 (WP_042240888.1, 424 aa)
  tRNA(Tyr) + L-tyrosine + ATP = L-tyrosyl-tRNA(Tyr) + AMP + diphosphate + H(+)
- ThrS, Threonyl-tRNA synthetase (COG0441; EC 6.1.1.3): TY21_RS01695 (WP_158622999.1, 566 aa), TY21_RS08985 (WP_042240332.1, 645 aa)
  tRNA(Thr) + L-threonine + ATP = L-threonyl-tRNA(Thr) + AMP + diphosphate + H(+)
- ValS, Valyl-tRNA synthetase (COG0525; EC 6.1.1.9): TY21_RS06175 (WP_052354576.1, 954 aa)
  tRNA(Val) + L-valine + ATP = L-valyl-tRNA(Val) + AMP + diphosphate
Not found in this genome: GRS1 (COG0423), LysS (COG1384), SepRS (COG2024)
